GDP-alpha-D-mannose biosynthesis in Phycomyces blakesleeanus NRRL 1555(-)

Class: Nucleotide-sugar biosynthesis. Proteins placed by automatic annotation (unreviewed entries).

Sub-pathway: alpha-D-mannose 1-phosphate from D-fructose 6-phosphate
Step 1 of 2: mannose-6-phosphate isomerase (EC 5.3.1.8). Genes: PHYBLDRAFT_155542 (A0A167MHF9)
  D-mannose 6-phosphate = D-fructose 6-phosphate [RHEA:12356]
Step 2 of 2: phosphomannomutase (EC 5.4.2.8). Genes: PHYBLDRAFT_122026 (A0A167PV68)
  alpha-D-mannose 1-phosphate = D-mannose 6-phosphate [RHEA:11140]

Sub-pathway: GDP-alpha-D-mannose from alpha-D-mannose 1-phosphate (GTP route)
Step 1 of 1: mannose-1-phosphate guanylyltransferase (EC 2.7.7.13). Genes: PHYBLDRAFT_120862 (A0A162YKH7)
  alpha-D-mannose 1-phosphate + GTP + H(+) = GDP-alpha-D-mannose + diphosphate [RHEA:15229]
